EMBL GEMs Acinetobacter ursingii DSM 16037 CIP 107286: Phosphate and sulfur
Organism: Acinetobacter ursingii DSM 16037 CIP 107286
3 reactions and 1 gene.
The model file names no subsystems; reactions are grouped by the subsystem or pathway that their identifiers have in BiGG, VMH, KEGG or MetaCyc, so a group may be only a fragment of its pathway.

1. FmnRD dependent monooxygenase  methanesulfonate
   Methanesulfonate + O2 + Flavin mononucleotide reduced → Formaldehyde + FMN + H+ + H2O + Sulfite  (cytosol)
   Genes: WP_004985806.1

2. FMN dependent monooxygenase  hexanesulfonate
   O2 + Flavin mononucleotide reduced + Hexanesulfonate → FMN + H+ + H2O + Sulfite + Hexanal  (cytosol)
   Genes: WP_004985806.1

3. FMN dependent monooxygenase  taurine
   O2 + Taurine + Flavin mononucleotide reduced → FMN + H+ + H2O + Sulfite + Aminoacetaldehyde  (cytosol)
   Genes: WP_004985806.1